Attenuation phase

Organism: Canis familiaris
Source: Reactome R-CFA-3371568

Inferred computationally, by protein orthology, from the curated human pathway; names of forms and residue numbers follow that pathway's proteins.

Part of: HSF1-dependent transactivation

Evidence (PubMed): 18657505, 19229036, 1936996, 9649501, 9499401

Steps (the source gives no order; links and order are inferred where one step's product is used by another):

Reaction 1: HSP70:DNAJB1 binds HSF1
Inputs: HSP70:DNAJB1 + HSF1 trimer:target gene
Outputs: HSP70:DNAJB1:HSF1 trimer:target gene
Compartment: nucleoplasm
Where:
  HSP70:DNAJB1 = complex of DNAJB1 dimer, HSPA (HSP70) proteins
  DNAJB1 dimer = complex of 2 DNAJB1
  HSPA (HSP70) proteins = any of HSPA1A, Homologues of HSPA8, HSPA2, HSPA1L (LOC474850)
  Homologues of HSPA8 = any of HSPA8, LOC119873859
  HSF1 trimer:target gene = complex of HSF1 trimer, Ghost homologue of HSF1 target gene
  HSF1 trimer = complex of 3 hC36,103-HSF1
  hC36,103-HSF1: with L-cystine (cross-link) at 103, L-cystine (cross-link) at 36
  HSP70:DNAJB1:HSF1 trimer:target gene = complex of HSP70:DNAJB1, HSF1 trimer:target gene
Evidence (PubMed): 1628823, 9499401, 1607379
Leads to: step 2

Reaction 2: HSF1 acetylation at Lys80
Inputs: HSP70:DNAJB1:HSF1 trimer:target gene + Ac-CoA
Outputs: HSP70:DNAJB1:Ac-K80-HSF1 trimer:target gene + CoA
Compartment: nucleoplasm
Enzyme or catalyst: CBP/p300, protein N-acetyltransferase activity
Where:
  Ac-CoA = acetyl-CoA(4-)
  HSP70:DNAJB1:Ac-K80-HSF1 trimer:target gene = complex of Ac-K80-HSF1 trimer, HSP70:DNAJB1, Ghost homologue of HSF1 target gene
  Ac-K80-HSF1 trimer = complex of 3 Ac-K80-hC36,103-HSF1
  Ac-K80-hC36,103-HSF1: with L-cystine (cross-link) at 103, L-cystine (cross-link) at 36, N6-acetyl-L-lysine at 80
  CoA = coenzyme A(4-)
  CBP/p300 = any of CREBBP, EP300
Evidence (PubMed): 19229036, 23861773

Reaction 3: HSBP1 binds HSF1 trimer
Inputs: HSBP1 hexamer + HSF1 trimer
Outputs: HSBP1:HSF1 trimer
Compartment: nucleoplasm
Where:
  HSBP1 hexamer = complex of 2 HSBP1 trimer
  HSBP1 trimer = complex of 3 HSBP1
  HSBP1:HSF1 trimer = complex of HSBP1 hexamer, HSF1 trimer
Evidence (PubMed): 9649501

Participating genes (10): CREBBP, DNAJB1, EP300, HSBP1, HSF1, HSPA1A, HSPA2, HSPA8, LOC119873859, LOC474850